A KEGG organism pathway
Organism: Ancylobacter polymorphus (Prokaryotes > Bacteria > Alphaproteobacteria > Ancylobacter)
Derived from the reference map by orthology, which does not show that the pathway is active here.

[Reactions]
  O-1-Alk-1-enyl-2-acyl-sn-glycero-3-phosphoethanolamine => 2-Acyl-1-(1-alkenyl)-sn-glycero-3-phosphate. O-1-Alk-1-enyl-2-acyl-sn-glycero-3-phosphoethanolamine + H2O <=> 2-Acyl-1-(1-alkenyl)-sn-glycero-3-phosphate + Ethanolamine (R07385, EC 3.1.4.4). Catalysed by phospholipase D1/2: K9D25_00785.
  Acylglycerone phosphate => O-Alkylglycerone phosphate. Acylglycerone phosphate + Long-chain alcohol <=> O-Alkylglycerone phosphate + Long-chain acid anion (R04311, EC 2.5.1.26). Catalysed by alkyldihydroxyacetonephosphate synthase: K9D25_03905, K9D25_21290, K9D25_21475, K9D25_22210.

Name of this pathway: Ether lipid metabolism - Ancylobacter polymorphus
KEGG pathway apol00565
Class: Metabolism > Lipid metabolism
